Organism: Methanosarcina mazei Go1. Proteins placed by automatic annotation (unreviewed entries).

Sub-pathway: L-tryptophan from chorismate
Step 1 of 5: anthranilate synthase (EC 4.1.3.27). Genes: trpE (MM_2818, Q8PT99)
  chorismate + L-glutamine = anthranilate + pyruvate + L-glutamate + H(+) [RHEA:21732]
Step 4 of 5: indole-3-glycerol-phosphate synthase (EC 4.1.1.48). Genes: trpC (MM_2823, Q8PT94)
  1-(2-carboxyphenylamino)-1-deoxy-D-ribulose 5-phosphate + H(+) = (1S,2R)-1-C-(indol-3-yl)glycerol 3-phosphate + CO2 + H2O [RHEA:23476]

Pathway: L-tryptophan biosynthesis (amino-acid biosynthesis) in Methanosarcina mazei Go1.
